Organism: Lwoffella lincolnii. Proteins placed by automatic annotation (unreviewed entries).

Sub-pathway: glycolate from 2-phosphoglycolate
Step 1 of 1: phosphoglycolate phosphatase (EC 3.1.3.18). Genes: B0682_09195 (A0A1T0C7A2)
  2-phosphoglycolate + H2O = glycolate + phosphate [RHEA:14369]

Pathway: glycolate biosynthesis (organic acid metabolism) in Lwoffella lincolnii.
